DNA replication in Streptomyces populi

Class: Genetic information processing. Proteins placed by automatic annotation (unreviewed entries).

Member: ribonucleoside-diphosphate reductase (EC 1.17.4.1). Genes: CW362_04845 (A0A2I0SWF6), CW362_04840 (A0A2I0SWI3)
  a 2'-deoxyribonucleoside 5'-diphosphate + [thioredoxin]-disulfide + H2O = a ribonucleoside 5'-diphosphate + [thioredoxin]-dithiol [RHEA:23252]
